# Solute transport > primary active transport > P-type ATPase superfamily > P1 family > P1B-type heavy metal cation-transporting ATPase (HMA)

Organism: Beta vulgaris subsp. vulgaris
Source: MapMan bin assignment (MapMan store resource 534)

Genes assigned to this bin (9):
bv1_010070_esky bv2_033820_mryc bv4_072380_wqjo bv5_100470_nxem bv5_100480_xcnx bv6_127490_qead bv7_163190_kgqm bv8_198100_cgfo bv9_215000_oxmq

Identifier: 24.1.2.1.1
Parent bin: Solute transport > primary active transport > P-type ATPase superfamily > P1 family
